EMBL GEMs Scytonema hofmannii PCC 7110: genome-scale metabolic model of Scytonema hofmannii PCC 7110
Built automatically with CarveMe from the RefSeq genome (Machado et al. 2018, PMID 30192979).

The model has 1571 reactions, 1145 metabolites and 939 genes. Metabolites by compartment: cytosol 832, periplasm 177, extracellular space 136.
The model file names no subsystems; reactions are grouped by the subsystem or pathway that their identifiers have in BiGG, VMH, KEGG or MetaCyc, so a group may be only a fragment of its pathway.

Subsystems (reactions, genes):
- Exchange and demand reactions: 138, 0
- Cofactor and Prosthetic Group Biosynthesis: 134, 128
- Transport, Inner Membrane: 127, 74
- Cell Envelope Biosynthesis: 112, 52
- Glycerophospholipid metabolism: 98, 17
- Nucleotide Salvage Pathway: 84, 71
- Alternate Carbon Metabolism: 80, 75
- Transport, Outer Membrane Porin: 64, 3
- Transport: 60, 62
- Membrane Lipid Metabolism: 38, 18
- Inorganic Ion Transport and Metabolism: 37, 47
- Arginine and proline metabolism: 31, 37
- Murein Recycling: 30, 19
- Transport, extracellular: 30, 17
- Glycolysis / Gluconeogenesis: 26, 46
- Purine and Pyrimidine Biosynthesis: 22, 25
- Tyrosine, Tryptophan, and Phenylalanine Metabolism: 22, 36
- Valine, leucine, and isoleucine metabolism: 19, 18
- Transport, Outer Membrane: 18, 6
- Reactions with no subsystem: 16, 14
- Oxidative Phosphorylation: 16, 20
- Folate Metabolism: 14, 15
- Nitrogen metabolism: 14, 17
- Histidine metabolism: 13, 12
- Membrane Metabolism: 13, 9
- Threonine and Lysine Metabolism: 12, 16
- Pentose phosphate pathway: 12, 18
- Lipopolysaccharide Biosynthesis / Recycling: 11, 7
- Murein Biosynthesis: 11, 6
- Pyruvate metabolism: 10, 12
- Cysteine Metabolism: 10, 16
- Methionine Metabolism: 10, 12
- Glycine and Serine Metabolism: 9, 9
- PHAs Metabolism: 8, 1
- Alanine and Aspartate Metabolism: 7, 10
- Phosphate and sulfur: 7, 1
- Tyrosine metabolism: 6, 4
- Carbohydrates and related molecules: 6, 3
- Lysine metabolism: 6, 4
- Vitamins and Cofactor Biosynthesis: 6, 4
- Amino Acid Metabolism: 6, 7
- Amino acids and related molecules: 6, 2
- Fatty acid activation: 6, 5
- Glyoxylate and dicarboxylate metabolism: 6, 8
- Citric Acid Cycle: 5, 8
- Methylglyoxal Metabolism: 5, 9
- 4 hydroxyphenylacetate catabolism: 5, 1
- Glutamate metabolism: 5, 8
- NAD Metabolism: 5, 3
- Aromatic Compounds Degradation, B Ketoadipate pathway: 4, 3
- Lipids: 4, 3
- Glyoxylate Metabolism: 4, 5
- Anaplerotic Reactions: 4, 5
- Aromatic Compound degradation: 3, 3
- Fatty Acid Degradation: 3, 5
- Riboflavin metabolism: 3, 5
- Lysine biosynthesis: 3, 2
- Sulfur metabolism: 3, 1
- Other Amino Acid Metabolism: 3, 2
- Pyrimidine metabolism: 3, 3
- Terpenoid backbone biosynthesis: 3, 2
- Fatty Acid Metabolism: 3, 0
- Fructose and mannose metabolism: 3, 4
- Membrane bioenergetics: 3, 2
- Photosynthesis: 3, 7
- Glucan Metabolism: 3, 1
- Glycine, serine, alanine, and threonine metabolism: 3, 3
- Central Metabolism: 3, 3
- Fatty acid synthesis: 3, 2
- Nucleotides and nucleic acids: 2, 0
- Glycerolipid metabolism: 2, 3
- Redox Metabolism: 2, 2
- Tryptophan metabolism: 2, 3
- Alternate Carbon and Nitrogen source, Amines and Polyamines Metabolism: 2, 2
- Nucleotide Metabolism: 2, 3
- cyanophycin metabolism: 2, 2
- Folate biosynthesis: 2, 1
- Polyprenyl Metabolism: 2, 1
- Galactose metabolism: 2, 0
- Purine metabolism: 2, 1
- Starch and sucrose metabolism: 2, 2
- Propanoate metabolism: 2, 1
- Mannitol Metabolism: 2, 1
- Biomass and maintenance functions: 2, 3
- Gluconeogenesis: 2, 2
- Phenylalanine metabolism: 2, 1
- Respiration: 2, 2
- Glycogen and sucrose metabolism: 2, 2
- Purine synthesis: 1, 0
- Thiamine metabolism: 1, 1
- IMP Biosynthesis: 1, 2
- Urea cycle/amino group metabolism: 1, 1
- Glycine, serine and threonine metabolism: 1, 1
- Valine, leucine and isoleucine degradation: 1, 0
- Cellulose Metabolism: 1, 1
- Methane metabolism: 1, 2
- Energy Metabolism: 1, 0
- Butanoate metabolism: 1, 6
- Fatty acid elongation: 1, 2
- Inositol phosphate metabolism: 1, 2
- 1 2 Propanediol Catabolism: 1, 1
- Inositol Metabolism: 1, 1
- Nicotinate and nicotinamide metabolism: 1, 1
- Other: 1, 0
- Nitrite metabolism: 1, 1
- Glutathione metabolism: 1, 1
- Photorespiration/Glyoxylate Degredation: 1, 2
- TCA cycle: 1, 1
- Calvin cycle/Pentose phosphate pathway: 1, 1
- Vitamin B6 metabolism: 1, 3
- Pyridoxine Metabolism: 1, 1
- Carbon fixation: 1, 2
- Nucleotides: 1, 1
- Secondary transporters: 1, 0
- Cofactor Metabolism: 1, 1
- Sulfur Cysteine and methionine metabolism: 1, 1
- Lipopolysaccharide biosynthesis: 1, 1
- Cofactor and Prosthetic Group Metabolism: 1, 4
- Aminosugar metabolism: 1, 1
- UREA CYCLE: 1, 7
- Transport, ABC system: 1, 5

Biomass reaction Biomass reaction: 0.000215957 10-Formyltetrahydrofolate + 0.497466 L-Alanine + 0.000215957 S-Adenosyl-L-methionine + 0.286451 L-Arginine + 0.233442 L-Asparagine + 0.233442 L-Aspartate + 52.4155 ATP + 0.00504062 Calcium + 0.00504062 Chloride + 0.000557809 Coenzyme A + 9.68419e-05 Co2+ + 0.129292 CTP + 0.000686609 Cu2+ + 0.0886878 L-Cysteine + 0.0253397 DATP + 0.0261638 DCTP + 0.0261638 DGTP + 0.0253397 DTTP + 0.000215957 Flavin adenine dinucleotide oxidized + 0.00650293 Fe2+ + 0.00756142 Fe3+ + 0.254849 L-Glutamine + 0.254849 L-Glutamate + 0.59329 Glycine + 0.208303 GTP + 47.0666 H2O + 0.0917461 L-Histidine + 0.281354 L-Isoleucine + 0.189029 Potassium + 0.436303 L-Leucine + 0.332324 L-Lysine + 0.148832 L-Methionine + 0.00840103 Magnesium + 0.000215957 5,10-Methylenetetrahydrofolate + 0.000669178 Mn2+ + 9.68419e-05 Menaquinol 8 + 0.00177318 Nicotinamide adenine dinucleotide + 0.000432883 Nicotinamide adenine dinucleotide phosphate + 0.179414 L-Phenylalanine + 0.214074 L-Proline + 0.000215957 Pyridoxal 5'-phosphate + 0.000215957 Riboflavin + 0.208977 L-Serine + 0.004201 Sulfate + 0.000215957 5,6,7,8-Tetrahydrofolate + 0.000215957 Thiamine diphosphate + 0.245675 L-Threonine + 0.0550478 L-Tryptophan + 0.133541 L-Tyrosine + 0.0968419 Undecaprenyl-diphospho-N-acetylmuramoyl-(N-acetylglucosamine)-L-ala-D-glu-meso-2,6-diaminopimeloyl-D-ala-D-ala + 0.139553 UTP + 0.409798 L-Valine + 0.000330231 Zinc => 52.2462 ADP + 52.2462 H+ + 52.242 Phosphate + 0.749462 Diphosphate